Purine metabolism in Massilia sp. NR 4-1
Subsystem of KBase model GCF_001191005.1, a genome-scale metabolic model of Massilia sp. NR 4-1. It holds 60 reactions and 51 genes.
The model file names no subsystems; reactions are grouped by the subsystem or pathway that their identifiers have in BiGG, VMH, KEGG or MetaCyc, so a group may be only a fragment of its pathway.

1. guanosine-3',5'-bis(diphosphate) 3'-diphosphohydrolase (rxn00242_c0), EC 3.1.7.2
   H2O + Guanosine 3',5'-bis(diphosphate) → PPi + GDP  (cytosol)
   Genes: ACZ75_RS25250
   KEGG R00336

2. ATP:AMP phosphotransferase (rxn00097_c0), EC 2.7.4.3
   ATP + AMP + H+ ⇌ 2 ADP  (cytosol)
   Genes: ACZ75_RS11835
   KEGG R00127

3. AMP phosphoribohydrolase (rxn00131_c0), EC 3.2.2.4
   H2O + AMP ⇌ ribose-5-phosphate + Adenine  (cytosol)
   Genes: ACZ75_RS02255
   KEGG R00182

4. Adenosine:phosphate alpha-D-ribosyltransferase (rxn01138_c0), EC 2.4.2.1
   Phosphate + Adenosine ⇌ Adenine + Ribose 1-phosphate  (cytosol)
   Genes: ACZ75_RS13705
   KEGG R01561

5. Deoxyadenosine:orthophosphate ribosyltransferase (rxn01859_c0), EC 2.4.2.1
   Phosphate + Deoxyadenosine ⇌ Adenine + deoxyribose-1-phosphate  (cytosol)
   Genes: ACZ75_RS13705
   KEGG R02557

6. Deoxyguanosine:orthophosphate ribosyltransferase (rxn01446_c0), EC 2.4.2.1, 2.4.2.4
   Phosphate + Deoxyguanosine ⇌ Guanine + deoxyribose-1-phosphate  (cytosol)
   Genes: ACZ75_RS13705
   KEGG R01969

7. guanosine:phosphate alpha-D-ribosyltransferase (rxn01548_c0), EC 2.4.2.1, 2.4.2.15
   Phosphate + Guanosine ⇌ Guanine + Ribose 1-phosphate  (cytosol)
   Genes: ACZ75_RS13705
   KEGG R02147

8. GMP:diphosphate 5-phospho-alpha-D-ribosyltransferase (rxn00915_c0), EC 2.4.2.22, 2.4.2.7, 2.4.2.8
   PRPP + Guanine → PPi + H+ + GMP  (cytosol)
   Genes: ACZ75_RS18670 or ACZ75_RS26740
   KEGG R01229

9. Guanosine 5'-monophosphate phosphohydrolase (rxn00913_c0), EC 3.1.3.5
   H2O + GMP → Phosphate + Guanosine  (cytosol)
   Genes: ACZ75_RS07375 and ACZ75_RS13790
   KEGG R01227

10. ATP:GMP phosphotransferase (rxn00239_c0), EC 2.7.4.8
   ATP + H+ + GMP ⇌ ADP + GDP  (cytosol)
   Genes: ACZ75_RS25260
   KEGG R00332

11. Guanine aminohydrolase (rxn01225_c0), EC 3.5.4.3
   H2O + H+ + Guanine → NH3 + XAN  (cytosol)
   Genes: ACZ75_RS13805 and ACZ75_RS09705
   KEGG R01676

12. hypoxanthine:NAD+ oxidoreductase (rxn01297_c0), EC 1.17.1.4
   H2O + NAD + HYXN ⇌ NADH + H+ + XAN  (cytosol)
   Genes: (ACZ75_RS13815 and ACZ75_RS08990) or (ACZ75_RS08985 and ACZ75_RS13820) or (ACZ75_RS08985 and ACZ75_RS13820)
   KEGG R01768

13. xanthine:NAD+ oxidoreductase (rxn01522_c0), EC 1.1.1.204, 1.17.1.4
   H2O + NAD + XAN → NADH + H+ + Urate  (cytosol)
   Genes: ACZ75_RS08985 and ACZ75_RS13815 and ACZ75_RS13820 and ACZ75_RS08990
   KEGG R02103

14. XMP:pyrophosphate phosphoribosyltransferase (rxn01544_c0), EC 2.4.2.22, 2.4.2.8
   PRPP + XAN → PPi + H+ + XMP  (cytosol)
   Genes: ACZ75_RS18670 or ACZ75_RS26740
   KEGG R02142

15. Xanthosine-5'-phosphate:L-glutamine amido-ligase (AMP-forming) (rxn00917_c0), EC 6.3.5.2
   H2O + ATP + L-Glutamine + XMP → PPi + AMP + L-Glutamate + 3 H+ + GMP  (cytosol)
   Genes: ACZ75_RS03835
   KEGG R01231

16. Xanthosine 5'-phosphate phosphohydrolase (rxn01961_c0), EC 3.1.3.5
   H2O + XMP → Phosphate + Xanthosine  (cytosol)
   Genes: ACZ75_RS07375 and ACZ75_RS13790
   KEGG R02719

17. Xanthosine:orthophosphate ribosyltransferase (rxn01649_c0), EC 2.4.2.-, 2.4.2.1
   Phosphate + Xanthosine ⇌ XAN + Ribose 1-phosphate  (cytosol)
   Genes: ACZ75_RS13705
   KEGG R02297

18. inosine:phosphate alpha-D-ribosyltransferase (rxn01358_c0), EC 2.4.2.1, 2.4.2.15
   Phosphate + Inosine ⇌ HYXN + Ribose 1-phosphate  (cytosol)
   Genes: ACZ75_RS13705
   KEGG R01863

19. IMP:diphosphate phospho-D-ribosyltransferase (rxn00836_c0), EC 2.4.2.8
   PRPP + HYXN → PPi + H+ + IMP  (cytosol)
   Genes: ACZ75_RS18670
   KEGG R01132

20. IMP:L-aspartate ligase (GDP-forming) (rxn00838_c0), EC 6.3.4.4
   GTP + L-Aspartate + IMP → Phosphate + GDP + 2 H+ + Adenylosuccinate  (cytosol)
   Genes: ACZ75_RS26735
   KEGG R01135

21. N6-(1,2-dicarboxyethyl)AMP AMP-lyase (fumarate-forming) (rxn00800_c0), EC 4.3.2.2
   Adenylosuccinate ⇌ AMP + Fumarate  (cytosol)
   Genes: ACZ75_RS21235
   KEGG R01083

22. 1-(5'-Phosphoribosyl)-5-amino-4-(N-succinocarboxamide)-imidazole AMP-lyase (rxn03136_c0), EC 4.3.2.2
   SAICAR ⇌ H+ + Fumarate + AICAR  (cytosol)
   Genes: ACZ75_RS21235
   KEGG R04559

23. 10-Formyltetrahydrofolate:5'-phosphoribosyl-5-amino-4-imidazolecarboxamide formyltransferase (rxn03137_c0), EC 2.1.2.3
   10-Formyltetrahydrofolate + AICAR ⇌ Tetrahydrofolate + FAICAR  (cytosol)
   Genes: ACZ75_RS14680
   KEGG R04560

24. 10-Formyltetrahydrofolate:5'-phosphoribosylglycinamide formyltransferase (rxn03004_c0), EC 2.1.2.2
   10-Formyltetrahydrofolate + GAR ⇌ H+ + Tetrahydrofolate + N-Formyl-GAR  (cytosol)
   Genes: ACZ75_RS24625
   KEGG R04325

25. 5'-Phosphoribosylformylglycinamide:L-glutamine amido-ligase (ADP-forming) (rxn03084_c0), EC 6.3.5.3
   H2O + ATP + L-Glutamine + N-Formyl-GAR → ADP + Phosphate + L-Glutamate + H+ + 5'-Phosphoribosylformylglycinamidine  (cytosol)
   Genes: ACZ75_RS06045
   KEGG R04463

26. 2-(Formamido)-N1-(5-phosphoribosyl)acetamidine cyclo-ligase (ADP-forming) (rxn02937_c0), EC 6.3.3.1
   ATP + 5'-Phosphoribosylformylglycinamidine ⇌ ADP + Phosphate + H+ + AIR  (cytosol)
   Genes: ACZ75_RS21890
   KEGG R04208

27. IMP 1,2-hydrolase (decyclizing) (rxn00832_c0), EC 2.1.2.3, 3.5.4.10
   H2O + IMP ⇌ FAICAR  (cytosol)
   Genes: ACZ75_RS14680
   KEGG R01127

28. Inosine 5'-monophosphate phosphohydrolase (rxn00831_c0), EC 3.1.3.5, 3.1.3.99
   H2O + IMP → Phosphate + Inosine  (cytosol)
   Genes: ACZ75_RS07375 and ACZ75_RS13790
   KEGG R01126

29. IMP:NAD+ oxidoreductase (rxn00834_c0), EC 1.1.1.205
   H2O + NAD + IMP ⇌ NADH + H+ + XMP  (cytosol)
   Genes: ACZ75_RS06955 and ACZ75_RS03830
   KEGG R01130

30. Deoxyinosine:orthophosphate ribosyltransferase (rxn01985_c0), EC 2.4.2.1, 2.4.2.4
   Phosphate + Deoxyinosine ⇌ HYXN + deoxyribose-1-phosphate  (cytosol)
   Genes: ACZ75_RS13705
   KEGG R02748

31. 1-(5-Phospho-D-ribosyl)-5-amino-4-imidazolecarboxylate carboxy-lyase (rxn02938_c0), EC 4.1.1.21
   H+ + 5'-Phosphoribosyl-4-carboxy-5-aminoimidazole → CO2 + AIR  (cytosol)
   Genes: (ACZ75_RS22055 and ACZ75_RS22050) or ACZ75_RS22055 or ACZ75_RS22050
   KEGG R04209

32. 2'-Deoxyguanosine 5'-monophosphate phosphohydrolase (rxn01445_c0), EC 3.1.3.5
   H2O + dGMP → Phosphate + Deoxyguanosine  (cytosol)
   Genes: ACZ75_RS07375 and ACZ75_RS13790
   KEGG R01968

33. dGTP triphosphohydrolase (rxn01352_c0), EC 3.1.5.1
   H2O + dGTP ⇌ Deoxyguanosine + Triphosphate  (cytosol)
   Genes: ACZ75_RS16365
   KEGG R01856

34. 2'-Deoxyguanosine 5'-triphosphate:oxydized-thioredoxin 2'-oxidoreductase (rxn05234_c0), EC 1.17.4.2
   GTP + trdrd → H2O + dGTP + trdox  (cytosol)
   Genes: ACZ75_RS02320
   KEGG R02020

35. ATP:dGDP phosphotransferase (rxn01353_c0), EC 2.7.4.6
   ATP + dGDP ⇌ ADP + dGTP  (cytosol)
   Genes: ACZ75_RS26665
   KEGG R01857

36. rxn04457 (rxn04457_c0)
   5-Hydroxy-2-oxo-4-ureido-2,5-dihydro-1H-imidazole-5-carboxylate → CO2 + (R)-Allantoin  (cytosol)
   KEGG R06605

37. 5-phosphoribosylamine:diphosphate phospho-alpha-D-ribosyltransferase (glutamate-amidating) (rxn00790_c0), EC 2.4.2.14
   H2O + L-Glutamine + PRPP → PPi + L-Glutamate + H+ + 5-Phosphoribosylamine  (cytosol)
   Genes: ACZ75_RS26005
   KEGG R01072

38. 5-Phospho-D-ribosylamine:glycine ligase (ADP-forming) (rxn02895_c0), EC 6.3.4.13
   ATP + Glycine + 5-Phosphoribosylamine → ADP + Phosphate + H+ + GAR  (cytosol)
   Genes: ACZ75_RS23855
   KEGG R04144

39. ATP:GDP phosphotransferase (rxn00237_c0), EC 2.7.4.6
   ATP + GDP ⇌ ADP + GTP  (cytosol)
   Genes: ACZ75_RS26665
   KEGG R00330

40. Adenosine 5'-monophosphate phosphohydrolase (rxn00132_c0), EC 3.1.3.5
   H2O + AMP → Phosphate + Adenosine  (cytosol)
   Genes: ACZ75_RS07375 and ACZ75_RS13790
   KEGG R00183

41. ATP:adenosine 5'-phosphotransferase (rxn00134_c0), EC 2.7.1.20, 2.7.1.74
   ATP + Adenosine ⇌ ADP + AMP + H+  (cytosol)
   Genes: ACZ75_RS22920
   KEGG R00185

42. Adenosine aminohydrolase (rxn01137_c0), EC 3.5.4.4
   H2O + H+ + Adenosine → NH3 + Inosine  (cytosol)
   Genes: ACZ75_RS24920 and ACZ75_RS13800
   KEGG R01560

43. P1,P4-bis(5'-adenosyl)-tetraphosphate nucleotidebisphosphohydrolase (rxn00095_c0), EC 3.6.1.41
   H2O + AppppA → 2 ADP  (cytosol)
   Genes: ACZ75_RS23085
   KEGG R00125

44. ATP:(d)GMP phosphotransferase (rxn01509_c0), EC 2.7.4.12, 2.7.4.8
   ATP + H+ + dGMP ⇌ ADP + dGDP  (cytosol)
   Genes: ACZ75_RS25260
   KEGG R02090

45. 1-(5-Phosphoribosyl)-5-amino-4-carboxyimidazole:L-aspartate ligase (ADP-forming) (rxn03147_c0), EC 6.3.2.6
   ATP + L-Aspartate + 5'-Phosphoribosyl-4-carboxy-5-aminoimidazole → ADP + Phosphate + H+ + SAICAR  (cytosol)
   Genes: ACZ75_RS22045
   KEGG R04591

46. ATP:IDP phosphotransferase (rxn00515_c0), EC 2.7.4.6
   ATP + IDP ⇌ ADP + ITP  (cytosol)
   Genes: ACZ75_RS26665
   KEGG R00722

47. ADPribose ribophosphohydrolase (rxn00775_c0), EC 3.6.1.-, 3.6.1.13, 3.6.1.21
   H2O + ADPribose → AMP + 2 H+ + ribose-5-phosphate  (cytosol)
   Genes: ACZ75_RS24810 and ACZ75_RS00685
   KEGG R01054_C00117xC03736

48. 2'-Deoxyadenosine 5'-diphosphate:oxidized-thioredoxin 2'-oxidoreductase (rxn05231_c0), EC 1.17.4.1
   ADP + trdrd → H2O + dADP + trdox  (cytosol)
   Genes: ACZ75_RS22905 or ACZ75_RS22900
   KEGG R02017

49. ATP:dAMP phosphotransferase (rxn01127_c0), EC 2.7.4.11, 2.7.4.3
   ATP + H+ + dAMP ⇌ ADP + dADP  (cytosol)
   Genes: ACZ75_RS11835
   KEGG R01547

50. ATP:dADP phosphotransferase (rxn00839_c0), EC 2.7.4.6
   ATP + dADP ⇌ ADP + dATP  (cytosol)
   Genes: ACZ75_RS26665
   KEGG R01137

51. ATP:sulfate adenylyltransferase (rxn00379_c0), EC 2.7.7.4
   ATP + Sulfate ⇌ PPi + APS  (cytosol)
   Genes: ACZ75_RS11345 or ACZ75_RS11350
   KEGG R00529

52. ATP:adenylylsulfate 3'-phosphotransferase (rxn00361_c0), EC 2.7.1.25
   ATP + APS ⇌ ADP + 3-phosphoadenylylsulfate + H+  (cytosol)
   Genes: ACZ75_RS15700
   KEGG R00509

53. ATP:GTP 3'-diphosphotransferase (rxn00303_c0), EC 2.7.6.5
   ATP + GTP ⇌ AMP + 2 H+ + Guanosine 5'-triphosphate,3'-diphosphate  (cytosol)
   Genes: ACZ75_RS03215 or ACZ75_RS25250
   KEGG R00429

54. ATP diphosphate-lyase (cyclizing; 3',5'-cyclic-AMP-forming) (rxn00065_c0), EC 4.6.1.1
   ATP → PPi + H+ + cAMP  (cytosol)
   Genes: (ACZ75_RS08430 and ACZ75_RS10900 and ACZ75_RS26095 and ACZ75_RS04645 and ACZ75_RS23725) or (ACZ75_RS10900 and ACZ75_RS08430 and ACZ75_RS26095 and ACZ75_RS04645 and ACZ75_RS23725)
   KEGG R00089

55. 2',3'-Cyclic AMP 3'-nucleotidohydrolase (rxn02521_c0), EC 3.1.4.16
   H2O + 2',3'-Cyclic AMP → H+ + 3'-AMP  (cytosol)
   Genes: ACZ75_RS07255 and ACZ75_RS25545
   KEGG R03537

56. 2',3'-Cyclic GMP 3'-nucleotidohydrolase (rxn03483_c0), EC 3.1.4.16
   H2O + 2',3'-Cyclic GMP → H+ + Gp  (cytosol)
   Genes: ACZ75_RS07255 and ACZ75_RS25545
   KEGG R05135

57. 2'-Deoxyadenosine 5'-monophosphate phosphohydrolase (rxn01507_c0), EC 3.1.3.5
   H2O + dAMP → Phosphate + Deoxyadenosine  (cytosol)
   Genes: ACZ75_RS07375 and ACZ75_RS13790
   KEGG R02088

58. Deoxyadenosine aminohydrolase (rxn01858_c0), EC 3.5.4.4
   H2O + H+ + Deoxyadenosine → NH3 + Deoxyinosine  (cytosol)
   Genes: ACZ75_RS24920 and ACZ75_RS13800
   KEGG R02556

59. 2'-Deoxyguanosine 5'-diphosphate:oxidized-thioredoxin 2'-oxidoreductase (rxn05233_c0), EC 1.17.4.1
   GDP + trdrd → H2O + dGDP + trdox  (cytosol)
   Genes: ACZ75_RS22905 or ACZ75_RS22900
   KEGG R02019

60. 2'-Deoxyadenosine 5'-triphosphate:oxydized-thioredoxin 2'-oxidoreductase (rxn05232_c0), EC 1.17.4.2
   ATP + trdrd → H2O + dATP + trdox  (cytosol)
   Genes: ACZ75_RS02320
   KEGG R02014